Organism: Peribacillus saganii. Proteins placed by automatic annotation (unreviewed entries).

Sub-pathway: L-valine from pyruvate
Step 1 of 4: acetolactate synthase (EC 2.2.1.6). Genes: D0469_00045 (A0A372LTL5), D0469_00040 (A0A372LTM9)
  2 pyruvate + H(+) = (2S)-2-acetolactate + CO2 [RHEA:25249]
Step 2 of 4: ketol-acid reductoisomerase (NADP(+)) (EC 1.1.1.86); ketol-acid reductoisomerase [NAD(P)(+)] (EC 1.1.1.383). Genes: ilvC (D0469_00050, A0A372LUR1)
  (2R)-2,3-dihydroxy-3-methylbutanoate + NADP(+) = (2S)-2-acetolactate + NADPH + H(+) [RHEA:22068]
  (2R,3R)-2,3-dihydroxy-3-methylpentanoate + NADP(+) = (S)-2-ethyl-2-hydroxy-3-oxobutanoate + NADPH + H(+) [RHEA:13493]
Step 3 of 4: dihydroxy-acid dehydratase (EC 4.2.1.9). Genes: ilvD (D0469_09000, A0A372LP91)
  (2R)-2,3-dihydroxy-3-methylbutanoate = 3-methyl-2-oxobutanoate + H2O [RHEA:24809]
  (2R,3R)-2,3-dihydroxy-3-methylpentanoate = (S)-3-methyl-2-oxopentanoate + H2O [RHEA:27694]
Step 4 of 4: branched-chain-amino-acid transaminase (EC 2.6.1.42). Genes: ilvE (D0469_00035, A0A372LUE5)
  L-isoleucine + 2-oxoglutarate = (S)-3-methyl-2-oxopentanoate + L-glutamate [RHEA:24801]
  L-valine + 2-oxoglutarate = 3-methyl-2-oxobutanoate + L-glutamate [RHEA:24813]
  L-leucine + 2-oxoglutarate = 4-methyl-2-oxopentanoate + L-glutamate [RHEA:18321]
Step 4 of 4: branched-chain-amino-acid transaminase (EC 2.6.1.42). Genes: D0469_13520 (A0A372LLS6)
  L-valine + 2-oxoglutarate = 3-methyl-2-oxobutanoate + L-glutamate [RHEA:24813]
  L-leucine + 2-oxoglutarate = 4-methyl-2-oxopentanoate + L-glutamate [RHEA:18321]
  L-isoleucine + 2-oxoglutarate = (S)-3-methyl-2-oxopentanoate + L-glutamate [RHEA:24801]

Pathway: L-valine biosynthesis (amino-acid biosynthesis) in Peribacillus saganii.
